# Pentose phosphate pathway - Aeromonas bestiarum
KEGG pathway abes00030
Organism: Aeromonas bestiarum (Prokaryotes > Bacteria > other Gammaproteobacteria > Aeromonas)
Genes are placed on KEGG's reference pathway by orthology. The organism may not use every step.
Class: Metabolism > Carbohydrate metabolism

[Pentose phosphate pathway, non-oxidative phase, fructose-6P => ribose-5P (module M00007, complete in this genome)]
1. D-Fructose 6-phosphate + D-Glyceraldehyde 3-phosphate <=> D-Erythrose 4-phosphate + D-Xylulose 5-phosphate (R01067, EC 2.2.1.1). Catalysed by transketolase: tkt (IU367_05855).
2. D-Erythrose 4-phosphate + D-Fructose 6-phosphate <=> Sedoheptulose 7-phosphate + D-Glyceraldehyde 3-phosphate. Sedoheptulose 7-phosphate + D-Glyceraldehyde 3-phosphate <=> D-Erythrose 4-phosphate + D-Fructose 6-phosphate (R08575, EC 2.2.1.2). Catalysed by transaldolase: tal (IU367_05775).
3. Sedoheptulose 7-phosphate + D-Glyceraldehyde 3-phosphate <=> D-Ribose 5-phosphate + D-Xylulose 5-phosphate (R01641, EC 2.2.1.1). Catalysed by transketolase: tkt.
4. D-Xylulose 5-phosphate <=> D-Ribulose 5-phosphate. D-Ribulose 5-phosphate <=> D-Xylulose 5-phosphate (R01529, EC 5.1.3.1). Catalysed by ribulose-phosphate 3-epimerase: IU367_05535.
5. D-Ribulose 5-phosphate <=> D-Ribose 5-phosphate. D-Ribose 5-phosphate <=> D-Ribulose 5-phosphate (R01056, EC 5.3.1.6). Catalysed by ribose 5-phosphate isomerase A: rpiA (IU367_08025).

[Pentose phosphate pathway (Pentose phosphate cycle) (module M00004, partly present)]
1. beta-D-Glucose 6-phosphate => D-Glucono-1,5-lactone 6-phosphate. Reaction R02736 or R10907. No gene is listed for this step.
2. D-Glucono-1,5-lactone 6-phosphate => 6-Phospho-D-gluconate. D-Glucono-1,5-lactone 6-phosphate + H2O <=> 6-Phospho-D-gluconate (R02035, EC 3.1.1.31). Catalysed by 6-phosphogluconolactonase: IU367_06190.
3. 6-Phospho-D-gluconate => D-Ribulose 5-phosphate. Reaction R01528 or R10221. No gene is listed for this step.
4. D-Ribulose 5-phosphate <=> D-Xylulose 5-phosphate. Reaction R01529 (IU367_05535), as in step 4 of module M00007.
5. From the product of step 3: D-Ribulose 5-phosphate <=> D-Ribose 5-phosphate. Reaction R01056 (rpiA), as in step 5 of module M00007.
6. D-Ribose 5-phosphate + D-Xylulose 5-phosphate <=> Sedoheptulose 7-phosphate + D-Glyceraldehyde 3-phosphate. Reaction R01641 (tkt), as in step 3 of module M00007.
7. Sedoheptulose 7-phosphate + D-Glyceraldehyde 3-phosphate <=> D-Erythrose 4-phosphate + D-Fructose 6-phosphate. Reaction R08575 (tal), as in step 2 of module M00007.
8. D-Erythrose 4-phosphate + D-Xylulose 5-phosphate <=> D-Fructose 6-phosphate + D-Glyceraldehyde 3-phosphate. Reaction R01067 (tkt), as in step 1 of module M00007.
9. D-Fructose 6-phosphate <=> alpha-D-Glucose 6-phosphate. alpha-D-Glucose 6-phosphate <=> D-Fructose 6-phosphate (R13199, EC 5.3.1.9). Catalysed by glucose-6-phosphate isomerase: pgi (IU367_00420); glucose-6-phosphate isomerase, archaeal: IU367_10280.
10. alpha-D-Glucose 6-phosphate <=> beta-D-Glucose 6-phosphate (R02739, EC 5.3.1.9). Catalysed by glucose-6-phosphate isomerase: pgi; glucose-6-phosphate isomerase, archaeal: IU367_10280.

[Entner-Doudoroff pathway, glucose-6P => glyceraldehyde-3P + pyruvate (module M00008, partly present)]
1. beta-D-Glucose 6-phosphate => D-Glucono-1,5-lactone 6-phosphate. Reaction R02736. No gene is listed for this step.
2. D-Glucono-1,5-lactone 6-phosphate => 6-Phospho-D-gluconate. Reaction R02035 (IU367_06190), as in step 2 of module M00004.
3. 6-Phospho-D-gluconate => 2-Dehydro-3-deoxy-6-phospho-D-gluconate. 6-Phospho-D-gluconate <=> 2-Dehydro-3-deoxy-6-phospho-D-gluconate + H2O (R02036, EC 4.2.1.12). Catalysed by phosphogluconate dehydratase: IU367_01070.
4. 2-Dehydro-3-deoxy-6-phospho-D-gluconate <=> D-Glyceraldehyde 3-phosphate + Pyruvate (R05605, EC 4.1.2.14). Catalysed by 2-dehydro-3-deoxyphosphogluconate aldolase / (4S)-4-hydroxy-2-oxoglutarate aldolase: IU367_09065, IU367_01075.

[Formaldehyde assimilation, ribulose monophosphate pathway (module M00345, partly present)]
1. D-Ribulose 5-phosphate + Formaldehyde <=> D-arabino-Hex-3-ulose 6-phosphate. Reaction R05338. No gene is listed for this step.
2. D-arabino-Hex-3-ulose 6-phosphate <=> D-Fructose 6-phosphate. Reaction R05339. No gene is listed for this step.
3. D-Fructose 6-phosphate => D-Fructose 1,6-bisphosphate. ATP + D-Fructose 6-phosphate <=> ADP + D-Fructose 1,6-bisphosphate (R00756, EC 2.7.1.11). Catalysed by 6-phosphofructokinase 1: pfkA (IU367_10085).
4. D-Fructose 1,6-bisphosphate <=> D-Glyceraldehyde 3-phosphate. D-Fructose 1,6-bisphosphate <=> Glycerone phosphate + D-Glyceraldehyde 3-phosphate (R01068, EC 4.1.2.13). Catalysed by fructose-bisphosphate aldolase, class II: fbaA (IU367_17785).

[Further reactions]
* D-Ribose 5-phosphate <=> 5-Phospho-alpha-D-ribose 1-diphosphate. ATP + D-Ribose 5-phosphate <=> AMP + 5-Phospho-alpha-D-ribose 1-diphosphate (R01049, EC 2.7.6.1). Catalysed by ribose-phosphate pyrophosphokinase: IU367_05700.
* 2-Dehydro-3-deoxy-D-gluconate => 2-Dehydro-3-deoxy-6-phospho-D-gluconate. ATP + 2-Dehydro-3-deoxy-D-gluconate <=> ADP + 2-Dehydro-3-deoxy-6-phospho-D-gluconate (R01541, EC 2.7.1.45). Catalysed by 2-dehydro-3-deoxygluconokinase: IU367_09060.
* D-Fructose 1,6-bisphosphate => D-Fructose 6-phosphate. D-Fructose 1,6-bisphosphate + H2O <=> D-Fructose 6-phosphate + Orthophosphate (R00762, EC 3.1.3.11). Catalysed by fructose-1,6-bisphosphatase II: glpX (IU367_01965); fructose-1,6-bisphosphatase I: fbp (IU367_12260).
* alpha-D-Glucose 6-phosphate <=> beta-D-Fructose 6-phosphate (R02740, EC 5.3.1.9). Catalysed by glucose-6-phosphate isomerase: pgi; glucose-6-phosphate isomerase, archaeal: IU367_10280.
* D-Gluconic acid => 6-Phospho-D-gluconate. ATP + D-Gluconic acid <=> ADP + 6-Phospho-D-gluconate (R01737, EC 2.7.1.12). Catalysed by gluconokinase: IU367_01065.
* D-Ribose <=> D-Ribose 5-phosphate. ATP + D-Ribose <=> ADP + D-Ribose 5-phosphate (R01051, EC 2.7.1.15). Catalysed by ribokinase: rbsK (IU367_10700).
* alpha-D-Ribose 1-phosphate <=> D-Ribose 5-phosphate (R01057, EC 5.4.2.2, 5.4.2.7). Catalysed by phosphoglucomutase: IU367_14275; phosphopentomutase: IU367_03085.
* 2-Deoxy-D-ribose 1-phosphate <=> 2-Deoxy-D-ribose 5-phosphate (R02749, EC 5.4.2.7). Catalysed by phosphopentomutase: IU367_03085.
* 2-Deoxy-D-ribose 5-phosphate <=> D-Glyceraldehyde 3-phosphate. 2-Deoxy-D-ribose 5-phosphate <=> D-Glyceraldehyde 3-phosphate + Acetaldehyde (R01066, EC 4.1.2.4). Catalysed by deoxyribose-phosphate aldolase: deoC (IU367_03075).
* Deoxyribose <=> 2-Deoxy-D-ribose 5-phosphate. 2-Deoxy-D-ribose 5-phosphate + ADP <=> Deoxyribose + ATP (R02750, EC 2.7.1.15). Catalysed by ribokinase: rbsK.

[Modules complete in this genome]
* PRPP biosynthesis, ribose-5P => PRPP (M00005)
* Pentose phosphate pathway, non-oxidative phase, fructose-6P => ribose-5P (M00007)
